EMBL GEMs Mycobacterium senuense DSM 44999: Cell Envelope Biosynthesis
Organism: Mycobacterium senuense DSM 44999
80 reactions and 46 genes.
The model file names no subsystems; reactions are grouped by the subsystem or pathway that their identifiers have in BiGG, VMH, KEGG or MetaCyc, so a group may be only a fragment of its pathway.

1. D-alanine-D-alanine ligase (reversible), EC 6.3.2.4
   2 D-Alanine + ATP ⇌ ADP + D-Alanyl-D-alanine + H+ + Phosphate  (cytosol)
   Genes: WP_085086310.1

2. UDP-N-acetylmuramoyl-L-alanyl-D-glutamyl-meso-2,6-diaminopimeloyl-D-alanyl-D-alanine synthetase, EC 6.3.2.10
   D-Alanyl-D-alanine + ATP + UDP-N-acetylmuramoyl-L-alanyl-D-gamma-glutamyl-meso-2,6-diaminopimelate → ADP + H+ + Phosphate + UDP-N-acetylmuramoyl-L-alanyl-D-glutamyl-meso-2,6-diaminopimeloyl-D-alanyl-D-alanine  (cytosol)
   Genes: WP_085082617.1

3. Phospho-N-acetylmuramoyl-pentapeptide-transferase (meso-2,6-diaminopimelate), EC 2.7.8.13
   Undecaprenyl phosphate + UDP-N-acetylmuramoyl-L-alanyl-D-glutamyl-meso-2,6-diaminopimeloyl-D-alanyl-D-alanine → Undecaprenyl-diphospho-N-acetylmuramoyl-L-alanyl-D-glutamyl-meso-2,6-diaminopimeloyl-D-alanyl-D-alanine + UMP  (cytosol)
   Genes: WP_085082615.1

4. UDP-N-acetylglucosamine-N-acetylmuramyl-(pentapeptide)pyrophosphoryl-undecaprenol N-acetylglucosamine transferase, EC 2.4.1.227
   UDP-N-acetyl-D-glucosamine + Undecaprenyl-diphospho-N-acetylmuramoyl-L-alanyl-D-glutamyl-meso-2,6-diaminopimeloyl-D-alanyl-D-alanine → H+ + Undecaprenyl-diphospho-N-acetylmuramoyl-(N-acetylglucosamine)-L-ala-D-glu-meso-2,6-diaminopimeloyl-D-ala-D-ala + UDP  (cytosol)
   Genes: WP_085082609.1

5. PBP substrate translocator
   Undecaprenyl-diphospho-N-acetylmuramoyl-(N-acetylglucosamine)-L-ala-D-glu-meso-2,6-diaminopimeloyl-D-ala-D-ala [cytosol] ⇌ Undecaprenyl-diphospho-N-acetylmuramoyl-(N-acetylglucosamine)-L-ala-D-glu-meso-2,6-diaminopimeloyl-D-ala-D-ala [extracellular space]
   Genes: WP_085084004.1

6. Ethanolamine ammonia-lyase, EC 4.3.1.7
   Ethanolamine → Acetaldehyde + Ammonium  (cytosol)

7. Fatty-acid-CoA ligase (decanoate transport via vectoral Co-A coupling)
   ATP [cytosol] + CoA [cytosol] + Decanoate (n-C10:0) [periplasm] + H+ [periplasm] → AMP [cytosol] + Decanoyl-CoA (n-C10:0CoA) [cytosol] + H+ [cytosol] + Diphosphate [cytosol]
   Genes: WP_085082653.1 or WP_085082795.1 or WP_085082903.1 or WP_085083401.1 or WP_085085865.1 or WP_085087230.1 or WP_085088326.1 or WP_085088879.1

8. Fatty-acid-CoA thioesterase (decanoate), EC 3.1.2.2
   Decanoyl-CoA (n-C10:0CoA) + H2O → CoA + Decanoate (n-C10:0) + H+  (cytosol)
   Genes: WP_085085420.1 or WP_085085891.1

9. Acyl-[acyl-carrier-protein] synthetase  (n-C10:0), EC 6.2.1.20
   Acyl carrier protein + ATP + Decanoate (n-C10:0) → AMP + Decanoyl-ACP (n-C10:0ACP) + Diphosphate  (cytosol)
   Genes: WP_085082653.1

10. 3-oxoacyl-[acyl-carrier-protein] synthase (n-C12:0), EC 2.3.1.86
   Decanoyl-ACP (n-C10:0ACP) + H+ + Malonyl-[acyl-carrier protein] → 3-Oxododecanoyl-[acyl-carrier protein] + Acyl carrier protein + CO2  (cytosol)

11. 3-oxoacyl-[acyl-carrier-protein] reductase (n-C12:0), EC 2.3.1.86
   3-Oxododecanoyl-[acyl-carrier protein] + H+ + NADPH ⇌ (R)-3-Hydroxydodecanoyl-[acyl-carrier protein] + NADP+  (cytosol)
   Genes: WP_085081968.1 or WP_085081994.1 or WP_085082076.1 or WP_085082088.1 or WP_085082225.1 or WP_085082799.1 or WP_085084347.1

12. 3-hydroxyacyl-[acyl-carrier-protein] dehydratase (n-C12:0), EC 4.2.1.59
   (R)-3-Hydroxydodecanoyl-[acyl-carrier protein] → H2O + Trans-Dodec-2-enoyl-[acyl-carrier protein]  (cytosol)

13. Enoyl-[acyl-carrier-protein] reductase (NADH) (n-C12:0), EC 2.3.1.-
   H+ + NADH + Trans-Dodec-2-enoyl-[acyl-carrier protein] → Dodecanoyl-ACP (n-C12:0ACP) + NAD+  (cytosol)
   Genes: WP_085088811.1

14. 3-oxoacyl-[acyl-carrier-protein] synthase (n-C14:0), EC 2.3.1.86
   Dodecanoyl-ACP (n-C12:0ACP) + H+ + Malonyl-[acyl-carrier protein] → 3-Oxotetradecanoyl-[acyl-carrier protein] + Acyl carrier protein + CO2  (cytosol)

15. 3-oxoacyl-[acyl-carrier-protein] reductase (n-C14:0), EC 2.3.1.86
   3-Oxotetradecanoyl-[acyl-carrier protein] + H+ + NADPH ⇌ (R)-3-Hydroxytetradecanoyl-[acyl-carrier protein] + NADP+  (cytosol)
   Genes: WP_085081968.1 or WP_085081994.1 or WP_085082076.1 or WP_085082088.1 or WP_085082225.1 or WP_085082799.1 or WP_085084347.1

16. 3-hydroxyacyl-[acyl-carrier-protein] dehydratase (n-C14:0), EC 4.2.1.59
   (R)-3-Hydroxytetradecanoyl-[acyl-carrier protein] → H2O + Trans-Tetradec-2-enoyl-[acyl-carrier protein]  (cytosol)

17. Enoyl-[acyl-carrier-protein] reductase (NADH) (n-C14:0), EC 2.3.1.-
   H+ + NADH + Trans-Tetradec-2-enoyl-[acyl-carrier protein] → Myristoyl-ACP (n-C14:0ACP) + NAD+  (cytosol)
   Genes: WP_085088811.1

18. 3-oxoacyl-[acyl-carrier-protein] synthase (n-C16:0), EC 2.3.1.86
   H+ + Malonyl-[acyl-carrier protein] + Myristoyl-ACP (n-C14:0ACP) → 3-Oxohexadecanoyl-[acyl-carrier protein] + Acyl carrier protein + CO2  (cytosol)

19. 3-oxoacyl-[acyl-carrier-protein] reductase (n-C16:0), EC 2.3.1.86
   3-Oxohexadecanoyl-[acyl-carrier protein] + H+ + NADPH ⇌ R-3-hydroxypalmitoyl-[acyl-carrier protein] + NADP+  (cytosol)
   Genes: WP_085081968.1 or WP_085081994.1 or WP_085082076.1 or WP_085082088.1 or WP_085082225.1 or WP_085082799.1 or WP_085084347.1

20. 3-hydroxyacyl-[acyl-carrier-protein] dehydratase (n-C16:0), EC 4.2.1.59
   R-3-hydroxypalmitoyl-[acyl-carrier protein] → H2O + Trans-Hexadec-2-enoyl-[acyl-carrier protein]  (cytosol)

21. Enoyl-[acyl-carrier-protein] reductase (NADH) (n-C16:0), EC 1.3.1.9
   H+ + NADH + Trans-Hexadec-2-enoyl-[acyl-carrier protein] → NAD+ + Palmitoyl-ACP (n-C16:0ACP)  (cytosol)
   Genes: WP_085088811.1

22. Acyl-[acyl-carrier-protein] synthetase (n-C14:0), EC 6.2.1.20
   Acyl carrier protein + ATP + Tetradecanoate (n-C14:0) → AMP + Myristoyl-ACP (n-C14:0ACP) + Diphosphate  (cytosol)
   Genes: WP_085082653.1

23. Acyl-[acyl-carrier-protein] synthetase  (n-C14:1), EC 6.2.1.20
   Acyl carrier protein + ATP + Tetradecenoate (n-C14:1) → AMP + Diphosphate + Cis-tetradec-7-enoyl-[acyl-carrier protein] (n-C14:1)  (cytosol)
   Genes: WP_085082653.1

24. 3-oxoacyl-[acyl-carrier-protein] synthase (n-C16:1), EC 2.3.1.41
   H+ + Malonyl-[acyl-carrier protein] + Cis-tetradec-7-enoyl-[acyl-carrier protein] (n-C14:1) → 3-oxo-cis-palm-9-eoyl-[acyl-carrier protein] + Acyl carrier protein + CO2  (cytosol)

25. 3-oxoacyl-[acyl-carrier-protein] reductase (n-C16:1), EC 1.1.1.100
   3-oxo-cis-palm-9-eoyl-[acyl-carrier protein] + H+ + NADPH → (R)-3-hydroxy-cis-palm-9-eoyl-[acyl-carrier protein] + NADP+  (cytosol)
   Genes: WP_085081968.1 or WP_085081994.1 or WP_085082076.1 or WP_085082088.1 or WP_085082225.1 or WP_085082799.1 or WP_085084347.1

26. 3-hydroxyacyl-[acyl-carrier-protein] dehydratase (n-C16:1), EC 4.2.1.61
   (R)-3-hydroxy-cis-palm-9-eoyl-[acyl-carrier protein] → H2O + Trans-3-cis-9-palmitoleoyl-[acyl-carrier protein]  (cytosol)

27. Enoyl-[acyl-carrier-protein] reductase (NADH) (n-C16:1), EC 1.3.1.9
   H+ + NADH + Trans-3-cis-9-palmitoleoyl-[acyl-carrier protein] → Cis-hexadec-9-enoyl-[acyl-carrier protein] (n-C16:1) + NAD+  (cytosol)
   Genes: WP_085088811.1

28. Acyl-[acyl-carrier-protein] synthetase  (n-C16:0), EC 6.2.1.20
   Acyl carrier protein + ATP + Hexadecanoate (n-C16:0) → AMP + Palmitoyl-ACP (n-C16:0ACP) + Diphosphate  (cytosol)
   Genes: WP_085082653.1

29. Acyl-[acyl-carrier-protein] synthetase  (n-C16:1)
   Acyl carrier protein + ATP + Hexadecenoate (n-C16:1) → AMP + Cis-hexadec-9-enoyl-[acyl-carrier protein] (n-C16:1) + Diphosphate  (cytosol)
   Genes: WP_085082653.1

30. Acyl-[acyl-carrier-protein] synthetase  (n-C18:1)
   Acyl carrier protein + ATP + Octadecenoate (n-C18:1) → AMP + Cis-octadec-11-enoyl-[acyl-carrier protein] (n-C18:1) + Diphosphate  (cytosol)
   Genes: WP_085082653.1

31. Acyl-[acyl-carrier-protein] synthetase  (n-C18:0), EC 6.2.1.20
   Acyl carrier protein + ATP + Octadecanoate (n-C18:0) → AMP + Octadecanoyl-ACP (n-C18:0ACP) + Diphosphate  (cytosol)
   Genes: WP_085082653.1

32. Acyl-[acyl-carrier-protein] synthetase  (n-C12:0), EC 6.2.1.
   Acyl carrier protein + ATP + Dodecanoate (n-C12:0) → AMP + Dodecanoyl-ACP (n-C12:0ACP) + Diphosphate  (cytosol)
   Genes: WP_085082653.1

33. Acyl-[acyl-carrier-protein] synthetase  (n-C8:0), EC 6.2.1.
   Acyl carrier protein + ATP + Octanoate (n-C8:0) → AMP + Octanoyl-ACP (n-C8:0ACP) + Diphosphate  (cytosol)
   Genes: WP_085082653.1

34. 3-oxoacyl-[acyl-carrier-protein] synthase (n-C10:0), EC 2.3.1.86
   H+ + Malonyl-[acyl-carrier protein] + Octanoyl-ACP (n-C8:0ACP) → 3-Oxodecanoyl-[acyl-carrier protein] + Acyl carrier protein + CO2  (cytosol)

35. 3-oxoacyl-[acyl-carrier-protein] reductase (n-C10:0), EC 2.3.1.86
   3-Oxodecanoyl-[acyl-carrier protein] + H+ + NADPH ⇌ (R)-3-Hydroxydecanoyl-[acyl-carrier protein] + NADP+  (cytosol)
   Genes: WP_085081968.1 or WP_085081994.1 or WP_085082076.1 or WP_085082088.1 or WP_085082225.1 or WP_085082799.1 or WP_085084347.1

36. 3-hydroxyacyl-[acyl-carrier-protein] dehydratase (n-C10:0), EC 4.2.1.59
   (R)-3-Hydroxydecanoyl-[acyl-carrier protein] → H2O + Trans-Dec-2-enoyl-[acyl-carrier protein]  (cytosol)

37. Enoyl-[acyl-carrier-protein] reductase (NADH) (n-C10:0), EC 2.3.1.-
   H+ + NADH + Trans-Dec-2-enoyl-[acyl-carrier protein] → Decanoyl-ACP (n-C10:0ACP) + NAD+  (cytosol)
   Genes: WP_085088811.1

38. Fatty-acid-CoA ligase (dodecanoate transport via vectoral Co-A coupling)
   ATP [cytosol] + CoA [cytosol] + Dodecanoate (n-C12:0) [periplasm] + H+ [periplasm] → AMP [cytosol] + Dodecanoyl-CoA (n-C12:0CoA) [cytosol] + H+ [cytosol] + Diphosphate [cytosol]
   Genes: WP_085082653.1 or WP_085082795.1 or WP_085082903.1 or WP_085083401.1 or WP_085085865.1 or WP_085087230.1 or WP_085088326.1 or WP_085088879.1

39. Fatty-acid-CoA thioesterase (dodecanoate), EC 3.1.2.2
   Dodecanoyl-CoA (n-C12:0CoA) + H2O → CoA + Dodecanoate (n-C12:0) + H+  (cytosol)
   Genes: WP_085085420.1 or WP_085085891.1

40. Fatty-acid-CoA ligase (tetradecanoate transport via vectoral Co-A coupling)
   ATP [cytosol] + CoA [cytosol] + H+ [periplasm] + Tetradecanoate (n-C14:0) [periplasm] → AMP [cytosol] + H+ [cytosol] + Diphosphate [cytosol] + Tetradecanoyl-CoA (n-C14:0CoA) [cytosol]
   Genes: WP_085082653.1 or WP_085082795.1 or WP_085082903.1 or WP_085083401.1 or WP_085085865.1 or WP_085087230.1 or WP_085088326.1 or WP_085088879.1

41. Fatty-acid-CoA thioesterase (tetradecanoate), EC 3.1.2.2
   H2O + Tetradecanoyl-CoA (n-C14:0CoA) → CoA + H+ + Tetradecanoate (n-C14:0)  (cytosol)
   Genes: WP_085084553.1 or WP_085085420.1 or WP_085085891.1

42. Fatty-acid-CoA ligase (tetradecenoate transport via vectoral Co-A coupling)
   ATP [cytosol] + CoA [cytosol] + H+ [periplasm] + Tetradecenoate (n-C14:1) [periplasm] → AMP [cytosol] + H+ [cytosol] + Diphosphate [cytosol] + Tetradecenoyl-CoA (n-C14:1CoA) [cytosol]
   Genes: WP_085082653.1 or WP_085082795.1 or WP_085082903.1 or WP_085083401.1 or WP_085085865.1 or WP_085087230.1 or WP_085088326.1

43. Fatty-acid-CoA thioesterase (tetradecenoate)
   H2O + Tetradecenoyl-CoA (n-C14:1CoA) → CoA + H+ + Tetradecenoate (n-C14:1)  (cytosol)
   Genes: WP_085085420.1 or WP_085085891.1

44. Fatty-acid-CoA ligase (hexadecanoate transport via vectoral Co-A coupling)
   ATP [cytosol] + CoA [cytosol] + H+ [periplasm] + Hexadecanoate (n-C16:0) [periplasm] → AMP [cytosol] + H+ [cytosol] + Palmitoyl-CoA (n-C16:0CoA) [cytosol] + Diphosphate [cytosol]
   Genes: WP_085082653.1 or WP_085082795.1 or WP_085082903.1 or WP_085083401.1 or WP_085085865.1 or WP_085087230.1 or WP_085088326.1 or WP_085088879.1

45. Fatty-acid-CoA thioesterase (hexadecanoate), EC 3.1.2.22
   H2O + Palmitoyl-CoA (n-C16:0CoA) → CoA + H+ + Hexadecanoate (n-C16:0)  (cytosol)
   Genes: WP_085084553.1 or WP_085085420.1 or WP_085085891.1

46. Fatty-acid-CoA ligase (hexadecenoate transport via vectoral Co-A coupling)
   ATP [cytosol] + CoA [cytosol] + H+ [periplasm] + Hexadecenoate (n-C16:1) [periplasm] → AMP [cytosol] + H+ [cytosol] + Hexadecenoyl-CoA (n-C16:1CoA) [cytosol] + Diphosphate [cytosol]
   Genes: WP_085082653.1 or WP_085082795.1 or WP_085082903.1 or WP_085083401.1 or WP_085085865.1 or WP_085087230.1 or WP_085088326.1

47. Fatty-acid-CoA thioesterase (hexadecenoate)
   H2O + Hexadecenoyl-CoA (n-C16:1CoA) → CoA + H+ + Hexadecenoate (n-C16:1)  (cytosol)
   Genes: WP_085085420.1 or WP_085085891.1

48. Fatty-acid-CoA ligase (octadecanoate transport via vectoral Co-A coupling)
   ATP [cytosol] + CoA [cytosol] + H+ [periplasm] + Octadecanoate (n-C18:0) [periplasm] → AMP [cytosol] + H+ [cytosol] + Diphosphate [cytosol] + Stearoyl-CoA (n-C18:0CoA) [cytosol]
   Genes: WP_085082653.1 or WP_085082795.1 or WP_085082903.1 or WP_085083401.1 or WP_085085865.1 or WP_085087230.1 or WP_085088326.1

49. Fatty-acid-CoA thioesterase (octadecanoate), EC 3.1.2.2
   H2O + Stearoyl-CoA (n-C18:0CoA) → CoA + H+ + Octadecanoate (n-C18:0)  (cytosol)
   Genes: WP_085084553.1 or WP_085085420.1 or WP_085085891.1

50. Fatty-acid-CoA ligase (octadecenoate transport via vectoral Co-A coupling)
   ATP [cytosol] + CoA [cytosol] + H+ [periplasm] + Octadecenoate (n-C18:1) [periplasm] → AMP [cytosol] + H+ [cytosol] + Octadecenoyl-CoA (n-C18:1CoA) [cytosol] + Diphosphate [cytosol]
   Genes: WP_085082653.1 or WP_085082795.1 or WP_085082903.1 or WP_085083401.1 or WP_085085865.1 or WP_085087230.1 or WP_085088326.1

51. Fatty-acid-CoA thioesterase (octadecenoate)
   H2O + Octadecenoyl-CoA (n-C18:1CoA) → CoA + H+ + Octadecenoate (n-C18:1)  (cytosol)
   Genes: WP_085085420.1 or WP_085085891.1

52. Fatty-acid-CoA ligase (hexanoate transport via vectoral Co-A coupling)
   ATP [cytosol] + CoA [cytosol] + H+ [periplasm] + Hexanoate (n-C6:0) [periplasm] → AMP [cytosol] + H+ [cytosol] + Hexanoyl-CoA (n-C6:0CoA) [cytosol] + Diphosphate [cytosol]
   Genes: WP_085082653.1 or WP_085082795.1 or WP_085082903.1 or WP_085083401.1 or WP_085085865.1 or WP_085087230.1 or WP_085088326.1 or WP_085088879.1

53. Fatty-acid-CoA thioesterase (hexanoate)
   H2O + Hexanoyl-CoA (n-C6:0CoA) → CoA + H+ + Hexanoate (n-C6:0)  (cytosol)
   Genes: WP_085085420.1 or WP_085085891.1

54. Fatty-acid-CoA ligase (octanoate transport via vectoral Co-A coupling)
   ATP [cytosol] + CoA [cytosol] + H+ [periplasm] + Octanoate (n-C8:0) [periplasm] → AMP [cytosol] + H+ [cytosol] + Octanoyl-CoA (n-C8:0CoA) [cytosol] + Diphosphate [cytosol]
   Genes: WP_085082653.1 or WP_085082795.1 or WP_085082903.1 or WP_085083401.1 or WP_085085865.1 or WP_085087230.1 or WP_085088326.1 or WP_085088879.1

55. Fatty-acid-CoA thioesterase (octanoate)
   H2O + Octanoyl-CoA (n-C8:0CoA) → CoA + H+ + Octanoate (n-C8:0)  (cytosol)
   Genes: WP_085085420.1 or WP_085085891.1

56. Glucosamine-1-phosphate N-acetyltransferase, EC 2.3.1.157
   Acetyl-CoA + D-Glucosamine 1-phosphate → N-Acetyl-D-glucosamine 1-phosphate + CoA + H+  (cytosol)
   Genes: WP_085082424.1

57. UDP-N-acetylglucosamine diphosphorylase, EC 2.7.7.23
   N-Acetyl-D-glucosamine 1-phosphate + H+ + UTP → Diphosphate + UDP-N-acetyl-D-glucosamine  (cytosol)
   Genes: WP_085082424.1

58. UDP-N-acetylglucosamine 1-carboxyvinyltransferase, EC 2.5.1.7
   Phosphoenolpyruvate + UDP-N-acetyl-D-glucosamine → Phosphate + UDP-N-acetyl-3-O-(1-carboxyvinyl)-D-glucosamine  (cytosol)
   Genes: WP_085089097.1

59. UDP-N-acetylenolpyruvoylglucosamine reductase, EC 1.3.1.98
   H+ + NADPH + UDP-N-acetyl-3-O-(1-carboxyvinyl)-D-glucosamine → NADP+ + UDP-N-acetylmuramate  (cytosol)
   Genes: WP_085088521.1

60. UDP-N-acetylmuramoyl-L-alanine synthetase, EC 6.3.2.8
   L-Alanine + ATP + UDP-N-acetylmuramate → ADP + H+ + Phosphate + UDP-N-acetylmuramoyl-L-alanine  (cytosol)
   Genes: WP_085081587.1

61. UDP-N-acetylmuramoyl-L-alanyl-D-glutamate synthetase, EC 6.3.2.9
   ATP + D-Glutamate + UDP-N-acetylmuramoyl-L-alanine → ADP + H+ + Phosphate + UDP-N-acetylmuramoyl-L-alanyl-D-glutamate  (cytosol)
   Genes: WP_085082613.1

62. UDP-N-acetylmuramoyl-L-alanyl-D-glutamyl-meso-2,6-diaminopimelate synthetase, EC 6.3.2.13
   Meso-2,6-Diaminoheptanedioate + ATP + UDP-N-acetylmuramoyl-L-alanyl-D-glutamate → ADP + H+ + Phosphate + UDP-N-acetylmuramoyl-L-alanyl-D-gamma-glutamyl-meso-2,6-diaminopimelate  (cytosol)
   Genes: WP_085082619.1 or WP_085085537.1

63. Alpha-D-glucose cytidylyltransferase, EC 2.7.7.33
   CTP + D-Glucose 1-phosphate + H+ ⇌ Diphosphate + CDP-glucose  (cytosol)

64. CDP glucose 4 6 dehydratase, EC 4.2.1.45
   CDP-glucose → H2O + CDP-4-dehydro-6-deoxy-D-glucose  (cytosol)

65. CDP 4 dehydro 6 deoxyglucose reductase
   H+ + NADH + CDP-4-dehydro-6-deoxy-D-glucose → H2O + NAD+ + CDP-4-dehydro-3-6-dideoxy-D-glucose  (cytosol)

66. CDP abequose synthase
   H+ + NADH + CDP-4-dehydro-3-6-dideoxy-D-glucose → NAD+ + CDP-abequose  (cytosol)

67. Glucose-1-phosphate thymidylyltransferase, EC 2.7.7.24
   DTTP + D-Glucose 1-phosphate + H+ → DTDPglucose + Diphosphate  (cytosol)
   Genes: WP_085087917.1

68. DTDPglucose 4,6-dehydratase, EC 4.2.1.46
   DTDPglucose → DTDP-4-dehydro-6-deoxy-D-glucose + H2O  (cytosol)
   Genes: WP_085083127.1 or WP_085085394.1 or WP_085087331.1 or WP_085088643.1

69. DTDP-4-dehydrorhamnose 3,5-epimerase, EC 5.1.3.13
   DTDP-4-dehydro-6-deoxy-D-glucose → DTDP-4-dehydro-6-deoxy-L-mannose  (cytosol)
   Genes: WP_085083125.1

70. DTDP-4-dehydrorhamnose reductase, EC 1.1.1.133
   DTDP-4-dehydro-6-deoxy-L-mannose + H+ + NADPH → DTDP-L-rhamnose + NADP+  (cytosol)
   Genes: WP_085085077.1

71. UTP-glucose-1-phosphate uridylyltransferase (irreversible), EC 2.7.7.9
   D-Glucose 1-phosphate + H+ + UTP → Diphosphate + UDPglucose  (cytosol)
   Genes: WP_085082492.1

72. UDPglucose 6-dehydrogenase, EC 1.1.1.22
   H2O + 2 NAD+ + UDPglucose → 3 H+ + 2 NADH + UDP-D-glucuronate  (cytosol)
   Genes: WP_085087815.1

73. Glutamine-fructose-6-phosphate transaminase, EC 2.6.1.16
   D-Fructose 6-phosphate + L-Glutamine → D-Glucosamine 6-phosphate + L-Glutamate  (cytosol)
   Genes: WP_013830180.1

74. Phosphoglucosamine mutase, EC 5.4.2.10
   D-Glucosamine 1-phosphate ⇌ D-Glucosamine 6-phosphate  (cytosol)

75. Glutamate racemase, EC 5.1.1.3
   D-Glutamate ⇌ L-Glutamate  (cytosol)
   Genes: WP_085081539.1

76. Myo-inositol 1-phosphatase, EC 3.1.3.25
   H2O + 1D-myo-Inositol 1-phosphate → Myo-Inositol + Phosphate  (cytosol)
   Genes: WP_085081990.1 or WP_085084633.1

77. O-antigen Acetyl-Transferase
   Acetyl-CoA + Undecaprenyl diphosphate galactose-rhamnose-mannose-abequose → CoA + Undecaprenyl diphosphate galactose-rhamnose-mannose-abequose-acetyl  (cytosol)

78. Undecaprenyl-diphosphatase
   H2O + Undecaprenyl diphosphate → H+ + Phosphate + Undecaprenyl phosphate  (cytosol)
   Genes: WP_085081599.1

79. GDP-mannose phyrophosphatase, EC 3.6.1.21
   GDP-D-mannose + H2O → GMP + 2 H+ + D-Mannose 1-phosphate  (cytosol)

80. Mannose-1-phosphate guanylyltransferase (GDP), EC 2.7.7.22
   GDP + H+ + D-Mannose 1-phosphate → GDP-D-mannose + Phosphate  (cytosol)
   Genes: WP_085085074.1